Cell wall organisation > pectin > rhamnogalacturonan I > biosynthesis > 1,5-alpha-arabinosyltransferase (ARAD)
Cucumis sativus, MapMan bin assignment (MapMan store resource 536)

Identifier: 21.3.2.1.2
Parent bin: Cell wall organisation > pectin > rhamnogalacturonan I > biosynthesis

Genes assigned to this bin (1):
- csav3_1g046190
